CTP biosynthesis via de novo pathway in Glutamicibacter creatinolyticus

Class: Pyrimidine metabolism. Proteins placed by automatic annotation (unreviewed entries).

Sub-pathway: UDP from UMP (UMPK route)
Step 1 of 1: UMP kinase (EC 2.7.4.22). Genes: pyrH (GcLGCM259_0764, A0A5B7WTG4)
  UMP + ATP = UDP + ADP [RHEA:24400]

Sub-pathway: CTP from UDP
Step 2 of 2: CTP synthase (glutamine hydrolyzing) (EC 6.3.4.2). Genes: pyrG (GcLGCM259_0948, A0A5B7WTY2)
  UTP + L-glutamine + ATP + H2O = CTP + L-glutamate + ADP + phosphate + 2 H(+) [RHEA:26426]
  L-glutamine + H2O = L-glutamate + NH4(+) [RHEA:15889]
  UTP + NH4(+) + ATP = CTP + ADP + phosphate + 2 H(+) [RHEA:16597]
